Organism: Davidia involucrata
Source: MapMan bin assignment (PLAZA 5.0)

Aspartate oxidase (2):
Dinv35068, Dinv33489

Quinolinate synthase (2):
Dinv20591, Dinv38518

Quinolinate phosphoribosyl transferase (2):
Dinv05167, Dinv17424

MapMan bin: Coenzyme metabolism > NAD/NADP biosynthesis > de-novo pathway
Identifier: 7.9.1
Parent bin: Coenzyme metabolism > NAD/NADP biosynthesis
Child terms with annotated genes: Coenzyme metabolism > NAD/NADP biosynthesis > de-novo pathway > aspartate oxidase (2); Coenzyme metabolism > NAD/NADP biosynthesis > de-novo pathway > quinolinate synthase (2); Coenzyme metabolism > NAD/NADP biosynthesis > de-novo pathway > quinolinate phosphoribosyl transferase (2)
